Organism: Streptomyces swartbergensis. Proteins placed by automatic annotation (unreviewed entries).

Sub-pathway: 3,4-dihydroxybenzoate from 3-dehydroquinate
Step 2 of 2: 3-dehydroshikimate dehydratase (EC 4.2.1.118). Genes: CA983_16540 (A0A243S4C0)
  3-dehydroshikimate = 3,4-dihydroxybenzoate + H2O [RHEA:24848]

Pathway: 3,4-dihydroxybenzoate biosynthesis (aromatic compound metabolism) in Streptomyces swartbergensis.
